Malonyl-CoA biosynthesis in Penicillium arizonense

Class: Lipid metabolism. Proteins placed by automatic annotation (unreviewed entries).

Sub-pathway: malonyl-CoA from acetyl-CoA
Step 1 of 1: biotin carboxylase (EC 6.3.4.14); acetyl-CoA carboxylase (EC 6.4.1.2). Genes: PENARI_c009G08235 (A0A1F5LIA3)
  N(6)-biotinyl-L-lysyl-[protein] + hydrogencarbonate + ATP = N(6)-carboxybiotinyl-L-lysyl-[protein] + ADP + phosphate + H(+) [RHEA:13501]
  hydrogencarbonate + acetyl-CoA + ATP = malonyl-CoA + ADP + phosphate + H(+) [RHEA:11308]
